Proline degradation in Salinibacter ruber M8

Genome GCF_000090405.2 (Other_Bacteria); 2 of 2 orthologous groups present.

- AdhE, Succinate-semialdehyde dehydrogenase (COG1012; EC 1.2.1.16): SRM_RS07380 (WP_013061759.1, 529 aa), SRM_RS07385 (WP_013061760.1, 296 aa), SRM_RS07975 (WP_043552266.1, 455 aa), SRM_RS08525 (WP_043552295.1, 484 aa), SRM_RS08840 (WP_013062010.1, 562 aa), SRM_RS10260 (WP_013062221.1, 495 aa)
  (1) succinate semialdehyde + NADP(+) + H2O = succinate + NADPH + 2 H(+). (2) succinate semialdehyde + NAD(+) + H2O = succinate + NADH + 2 H(+)
- PutA, Proline dehydrogenase (COG0506; EC 1.5.5.2): SRM_RS03665 (WP_013061071.1, 286 aa)
  L-proline + a quinone = (S)-1-pyrroline-5-carboxylate + a quinol + H(+)
